Glycerol degradation via glycerol kinase pathway in Nostoc flagelliforme CCNUN1

Class: Polyol metabolism. Proteins placed by automatic annotation (unreviewed entries).

Sub-pathway: sn-glycerol 3-phosphate from glycerol
Step 1 of 1: glycerol kinase (EC 2.7.1.30). Genes: glpK (COO91_06055, A0A2K8SX86)
  glycerol + ATP = sn-glycerol 3-phosphate + ADP + H(+) [RHEA:21644]
